1,4-dihydroxy-2-naphthoate biosynthesis in Chryseobacterium takakiae

Class: Quinol/quinone metabolism. Proteins placed by automatic annotation (unreviewed entries).

Sub-pathway: 1,4-dihydroxy-2-naphthoate from chorismate
Step 2 of 7: 2-succinyl-5-enolpyruvyl-6-hydroxy-3-cyclohexene-1-carboxylic-acid synthase (EC 2.2.1.9). Genes: menD (SAMN05444408_10823, A0A1M4YGX8)
  isochorismate + 2-oxoglutarate + H(+) = 5-enolpyruvoyl-6-hydroxy-2-succinyl-cyclohex-3-ene-1-carboxylate + CO2 [RHEA:25593]
Step 6 of 7: 1,4-dihydroxy-2-naphthoyl-CoA synthase (EC 4.1.3.36). Genes: menB (SAMN05444408_10139, A0A1M4STU6)
  2-succinylbenzoyl-CoA + H(+) = 1,4-dihydroxy-2-naphthoyl-CoA + H2O [RHEA:26562]
